L-proline degradation into L-glutamate in Oceanibacterium hippocampi

Class: Amino-acid degradation. Proteins placed by automatic annotation (unreviewed entries).

Sub-pathway: L-glutamate from L-proline
Step 2 of 2: L-glutamate gamma-semialdehyde dehydrogenase (EC 1.2.1.88); proline dehydrogenase (EC 1.5.5.2). Genes: putA (OCH7691_00091, A0A1Y5R8W6)
  L-glutamate 5-semialdehyde + NAD(+) + H2O = L-glutamate + NADH + 2 H(+) [RHEA:30235]
  L-proline + a quinone = (S)-1-pyrroline-5-carboxylate + a quinol + H(+) [RHEA:23784]
